MapMan bin: Protein homeostasis > autophagy > phagophore expansion > ATG8-binding cargo receptor activities
Species: Oryza alta
Database: MapMan bin assignment (PLAZA 5.0)
Identifier: 19.3.3.1
Parent bin: Protein homeostasis > autophagy > phagophore expansion
Child terms with annotated genes: Protein homeostasis > autophagy > phagophore expansion > ATG8-binding cargo receptor activities > cargo receptor protein (ATI1/2) (6); Protein homeostasis > autophagy > phagophore expansion > ATG8-binding cargo receptor activities > cargo receptor protein (NBR1) (4); Protein homeostasis > autophagy > phagophore expansion > ATG8-binding cargo receptor activities > cargo receptor protein (PUX7/8/9/13) (6)

Protein homeostasis > autophagy > phagophore expansion > ATG8-binding cargo receptor activities > cargo receptor protein (ATI1/2) (6):
GWHGAZTO021488, GWHGAZTO027971, GWHGAZTO043339, GWHGAZTO073102, GWHGAZTO077845, GWHGAZTO090929

Protein homeostasis > autophagy > phagophore expansion > ATG8-binding cargo receptor activities > cargo receptor protein (NBR1) (4):
GWHGAZTO019313 GWHGAZTO030101 GWHGAZTO070926 GWHGAZTO079781

Protein homeostasis > autophagy > phagophore expansion > ATG8-binding cargo receptor activities > cargo receptor protein (PUX7/8/9/13) (6):
GWHGAZTO098763 GWHGAZTO032043 GWHGAZTO096216 GWHGAZTO049639 GWHGAZTO052365 GWHGAZTO046030
